One subsystem of EMBL GEMs Streptomyces zinciresistens K42, a genome-scale metabolic model of Streptomyces zinciresistens K42: 3 reactions and 2 genes.
The model file names no subsystems; reactions are grouped by the subsystem or pathway that their identifiers have in BiGG, VMH, KEGG or MetaCyc, so a group may be only a fragment of its pathway.

- H+ [periplasm] + 3 Hydroxyphenylacetic acid [periplasm] => H+ [cytosol] + 3 Hydroxyphenylacetic acid [cytosol]. HPA permease, encoded by WP_007499214.1.
- H+ + NADH + O2 + 3 Hydroxyphenylacetic acid => H2O + NAD+ + 3-4-Dihydroxyphenylacetate in the cytosol. HPA monooxygenase (EC 1.14.14.9), no gene assigned.
- Phenylacetic acid [extracellular space] <=> Phenylacetic acid [periplasm]. Phenylacetic acid transport via outer membrane porin, encoded by WP_007496434.1.

Genes: WP_007499214.1, WP_007496434.1

Subsystem: Aromatic Acid Breakdown